L-phenylalanine degradation in Streptomyces natalensis ATCC 27448

Class: Amino-acid degradation. Proteins placed by automatic annotation (unreviewed entries).

Sub-pathway: acetoacetate and fumarate from L-phenylalanine
Step 4 of 6: homogentisate 1,2-dioxygenase (EC 1.13.11.5). Genes: hmgA (SNA_12285, A0A0D7CNJ8)
  homogentisate + O2 = 4-maleylacetoacetate + H(+) [RHEA:15449]
